N(7)-methylguanine-tRNA biosynthesis in Saprolegnia diclina VS20

Class: tRNA modification. Proteins placed by automatic annotation (unreviewed entries).

Member: tRNA (guanine(46)-N(7))-methyltransferase (EC 2.1.1.33). Genes: SDRG_09041 (T0Q6R8)
  guanosine(46) in tRNA + S-adenosyl-L-methionine = N(7)-methylguanosine(46) in tRNA + S-adenosyl-L-homocysteine [RHEA:42708]
